Protein lipoylation via endogenous pathway in Actinacidiphila glaucinigra

Class: Protein modification. Proteins placed by automatic annotation (unreviewed entries).

Sub-pathway: protein N(6)-(lipoyl)lysine from octanoyl-[acyl-carrier-protein]
Step 1 of 2: lipoyl(octanoyl) transferase (EC 2.3.1.181). Genes: lipB (SAMN05216252_101394, A0A238ZP41)
  octanoyl-[ACP] + L-lysyl-[protein] = N(6)-octanoyl-L-lysyl-[protein] + holo-[ACP] + H(+) [RHEA:17665]
Step 2 of 2: lipoyl synthase (EC 2.8.1.8). Genes: lipA (SAMN05216252_101393, A0A238ZN80)
  [[Fe-S] cluster scaffold protein carrying a second [4Fe-4S](2+) cluster] + N(6)-octanoyl-L-lysyl-[protein] + 2 oxidized [2Fe-2S]-[ferredoxin] + 2 S-adenosyl-L-methionine + 4 H(+) = [[Fe-S] cluster scaffold protein] + N(6)-[(R)-dihydrolipoyl]-L-lysyl-[protein] + 4 Fe(3+) + 2 hydrogen sulfide + 2 5'-deoxyadenosine + 2 L-methionine + 2 reduced [2Fe-2S]-[ferredoxin] [RHEA:16585]
